One subsystem of Gut microbiome atlas model msp_0694, a genome-scale metabolic model of unclassified Parabacteroides (metagenomic species pangenome msp_0694): 5 reactions.
The model file names no subsystems; reactions are grouped by the subsystem or pathway that their identifiers have in BiGG, VMH, KEGG or MetaCyc, so a group may be only a fragment of its pathway.

reaction | equation | compartment | EC | gene rule | PMID
(S)-malate:NAD+ oxidoreductase | NAD + L-Malate <=> NADH + Oxaloacetate + H+ | cytosol | 1.1.1.37 | - | -
Pyruvate:carbon-dioxide ligase (ADP-forming) | ATP + Pyruvate + H2CO3 <=> ADP + Phosphate + Oxaloacetate + H+ | cytosol | 6.4.1.1 | - | -
(S)-Malate hydro-lyase | L-Malate <=> H2O + Fumarate | cytosol | 4.2.1.2 | - | -
Succinate:ubiquinone oxidoreductase | Succinate + Q <=> Fumarate + QH2 | cytosol | 1.3.5.1 | - | -
2-oxoglutarate:ferredoxin oxidoreductase (decarboxylating) | CoA + 2-Oxoglutarate + 2 Oxidizedferredoxin => CO2 + 2 H+ + Succinyl-CoA + 2 Reducedferredoxin | cytosol | 1.2.7.3 | - | -

Subsystem: Citrate cycle (TCA cycle)